Serine biosynthesis in Wohlfahrtiimonas chitiniclastica BM-Y

Genome GCF_030062115.1 (Gammaproteobacteria); 3 of 4 orthologous groups present.

- SerA, Phosphoglycerate dehydrogenase (COG0111; EC 1.1.1.95): PE074_RS02085 (WP_063455375.1, 310 aa), PE074_RS05175 (WP_008316721.1, 408 aa)
- SerC, Phosphoserine aminotransferase (COG1932; EC 2.6.1.52): PE074_RS06990 (WP_283447923.1, 360 aa)
- GlyA, Glycine/serine hydroxymethyltransferase (COG0112; EC 2.1.2.1): PE074_RS09595 (WP_008316575.1, 416 aa)
Not found in this genome: SerB (COG0560)
